Organism: Schrenkiella parvula
Source: MapMan bin assignment (PLAZA 5.0)

Genes assigned to this bin (1):
- Sp6g35900

MapMan bin: Cell wall organisation > cellulose > cellulose synthase complex (CSC) > CSC trafficking > regulatory protein (PATROL1)
Identifier: 21.1.1.3.2
Parent bin: Cell wall organisation > cellulose > cellulose synthase complex (CSC) > CSC trafficking
